Organism: Vaccinium macrocarpon
Source: MapMan bin assignment (PLAZA 5.0)

Preprophase microtubule organization (17):
vmacro19624, vmacro11772, vmacro14772, vmacro10543, vmacro07999, vmacro02730, vmacro17617, vmacro14774, vmacro15889, vmacro08109, vmacro15840, vmacro04221, vmacro16490, vmacro01211, vmacro04641, vmacro05642, vmacro18144

Formation (20):
vmacro20045, vmacro08138, vmacro06762, vmacro21011, vmacro21090, vmacro07259, vmacro00500, vmacro03398, vmacro08721, vmacro14116, vmacro20914, vmacro13161, vmacro05268, vmacro00224, vmacro07150, vmacro14763, vmacro03504, vmacro00545, vmacro13535, vmacro00357

Phragmoplast microtubule organization (14):
vmacro05256, vmacro06503, vmacro06766, vmacro07995, vmacro08213, vmacro08512, vmacro09688, vmacro14307, vmacro15457, vmacro17557, vmacro17975, vmacro19468, vmacro21005, vmacro22308

Phragmoplast disassembly (11):
vmacro10844 vmacro10905 vmacro13246 vmacro13967 vmacro14489 vmacro15322 vmacro16937 vmacro17079 vmacro17164 vmacro18940 vmacro22269

Endoplasmic reticulum (ER) reorganisation (20):
vmacro00794, vmacro02005, vmacro03492, vmacro06600, vmacro06883, vmacro07258, vmacro08232, vmacro08743, vmacro09777, vmacro10089, vmacro11416, vmacro13986, vmacro16435, vmacro17914, vmacro18785, vmacro19449, vmacro20230, vmacro20886, vmacro22848, vmacro22862

MapMan bin: Cell cycle organisation > cytokinesis
Identifier: 13.4
Parent bin: Cell cycle organisation
Child terms with annotated genes: Cell cycle organisation > cytokinesis > preprophase microtubule organization (17); Cell cycle organisation > cytokinesis > cell-plate formation (20); Cell cycle organisation > cytokinesis > phragmoplast microtubule organization (14); Cell cycle organisation > cytokinesis > phragmoplast disassembly (11); Cell cycle organisation > cytokinesis > endoplasmic reticulum (ER) reorganisation (20)
